# ORGLA08G0219000 targets

Organism: Oryza glaberrima
Source: PlantRegMap
Method: promoter motif matches that lie in conserved elements or pass the FunTFBS conservation filter

Targets with a functional binding site (FunTFBS) (86):
ORGLA02G0011700 EPlOGLG00000018851 ORGLA05G0222100 EPlOGLG00000036035 ORGLA11G0189300 ORGLA06G0155700 ORGLA03G0056700 ORGLA05G0126900 ORGLA12G0149600 EPlOGLG00000015163 ORGLA02G0080700 ORGLA11G0157700 ORGLA10G0088700 ORGLA03G0136900 ORGLA02G0249200 ORGLA04G0190900 EPlOGLG00000029987 ORGLA11G0174900 ORGLA07G0181500 EPlOGLG00000031746 ORGLA01G0069600 EPlOGLG00000020968 ORGLA10G0030800 EPlOGLG00000029243 EPlOGLG00000026918
ORGLA10G0086200 ORGLA08G0113800 ORGLA12G0079300 ORGLA06G0193600 EPlOGLG00000026124 ORGLA12G0038500 ORGLA01G0069500 ORGLA01G0184500 ORGLA03G0310800 ORGLA08G0212700 ORGLA05G0240700 ORGLA02G0287900 ORGLA06G0287300 EPlOGLG00000031732 ORGLA02G0265400 ORGLA05G0198200 ORGLA08G0094500 ORGLA02G0316000 ORGLA05G0002400 ORGLA06G0079100 ORGLA01G0310000 ORGLA04G0161100 EPlOGLG00000024581 ORGLA07G0187400 ORGLA06G0147900
ORGLA03G0408600 EPlOGLG00000026381 ORGLA06G0086900 ORGLA03G0156700 ORGLA02G0309000 ORGLA05G0164900 ORGLA12G0140800 EPlOGLG00000001924 ORGLA08G0015900 EPlOGLG00000032669 EPlOGLG00000022547 EPlOGLG00000027020 EPlOGLG00000009853 ORGLA03G0126900 ORGLA05G0064800 EPlOGLG00000018963 EPlOGLG00000000825 EPlOGLG00000013344 ORGLA03G0020100 ORGLA02G0287000 EPlOGLG00000003643 EPlOGLG00000027120 EPlOGLG00000028796 ORGLA03G0047400 ORGLA07G0046000
EPlOGLG00000026379 ORGLA02G0286900 ORGLA08G0048900 ORGLA05G0239100 ORGLA07G0140200 ORGLA04G0137400 EPlOGLG00000041166 ORGLA07G0132500 ORGLA01G0381300 ORGLA01G0380100 ORGLA11G0095000

Targets with a motif in a conserved element (287):
EPlOGLG00000000813, EPlOGLG00000001031, EPlOGLG00000001412, EPlOGLG00000001510, EPlOGLG00000002092, EPlOGLG00000002326, EPlOGLG00000002944, EPlOGLG00000002961, EPlOGLG00000003577, EPlOGLG00000004089, EPlOGLG00000004440, EPlOGLG00000004828, EPlOGLG00000004867, EPlOGLG00000005407, EPlOGLG00000005514, EPlOGLG00000005751, EPlOGLG00000005759, EPlOGLG00000006883, EPlOGLG00000006901, EPlOGLG00000006939, EPlOGLG00000007167, EPlOGLG00000007485, EPlOGLG00000007537, EPlOGLG00000007917, EPlOGLG00000009216,
EPlOGLG00000009319, EPlOGLG00000009641, EPlOGLG00000009859, EPlOGLG00000010039, EPlOGLG00000010581, EPlOGLG00000010898, EPlOGLG00000010962, EPlOGLG00000011578, EPlOGLG00000011623, EPlOGLG00000012002, EPlOGLG00000012029, EPlOGLG00000012348, EPlOGLG00000013039, EPlOGLG00000013390, EPlOGLG00000013808, EPlOGLG00000014206, EPlOGLG00000014287, EPlOGLG00000014461, EPlOGLG00000016441, EPlOGLG00000016902, EPlOGLG00000017328, EPlOGLG00000017421, EPlOGLG00000017957, EPlOGLG00000018505, EPlOGLG00000018941,
EPlOGLG00000019067, EPlOGLG00000019554, EPlOGLG00000020148, EPlOGLG00000020810, EPlOGLG00000021166, EPlOGLG00000021168, EPlOGLG00000022303, EPlOGLG00000022315, EPlOGLG00000022747, EPlOGLG00000023267, EPlOGLG00000023335, EPlOGLG00000023346, EPlOGLG00000023354, EPlOGLG00000023406, EPlOGLG00000023480, EPlOGLG00000023481, EPlOGLG00000023562, EPlOGLG00000023699, EPlOGLG00000023848, EPlOGLG00000025451, EPlOGLG00000025734, EPlOGLG00000025735, EPlOGLG00000025736, EPlOGLG00000026411, EPlOGLG00000026641,
EPlOGLG00000026806, EPlOGLG00000026886, EPlOGLG00000026887, EPlOGLG00000026889, EPlOGLG00000027193, EPlOGLG00000027659, EPlOGLG00000027936, EPlOGLG00000028030, EPlOGLG00000028331, EPlOGLG00000028492, EPlOGLG00000029279, EPlOGLG00000029580, EPlOGLG00000030668, EPlOGLG00000030836, EPlOGLG00000031399, EPlOGLG00000031930, EPlOGLG00000032713, EPlOGLG00000034623, EPlOGLG00000034899, EPlOGLG00000035655, EPlOGLG00000035797, EPlOGLG00000036569, EPlOGLG00000036718, EPlOGLG00000036960, EPlOGLG00000037467,
EPlOGLG00000038406, EPlOGLG00000039486, EPlOGLG00000039562, EPlOGLG00000039878, EPlOGLG00000040041, EPlOGLG00000040089, EPlOGLG00000040159, EPlOGLG00000040397, EPlOGLG00000040605, EPlOGLG00000041066, EPlOGLG00000041087, EPlOGLG00000041099, ORGLA01G0018700, ORGLA01G0056200, ORGLA01G0075300, ORGLA01G0081400, ORGLA01G0088000, ORGLA01G0147400, ORGLA01G0152300, ORGLA01G0183900, ORGLA01G0186300, ORGLA01G0187900, ORGLA01G0224600, ORGLA01G0253200, ORGLA01G0255900,
ORGLA01G0281700, ORGLA01G0290600, ORGLA01G0293900, ORGLA01G0296900, ORGLA01G0297300, ORGLA01G0299500, ORGLA01G0330600, ORGLA01G0343500, ORGLA01G0345200, ORGLA01G0349500, ORGLA01G0350400, ORGLA01G0371400, ORGLA02G0004400, ORGLA02G0012000, ORGLA02G0015900, ORGLA02G0018800, ORGLA02G0025900, ORGLA02G0037100, ORGLA02G0048600, ORGLA02G0082700, ORGLA02G0084600, ORGLA02G0153600, ORGLA02G0259500, ORGLA02G0289200, ORGLA02G0302500,
ORGLA02G0317500, ORGLA02G0322500, ORGLA02G0324200, ORGLA02G0327400, ORGLA03G0002300, ORGLA03G0012600, ORGLA03G0030400, ORGLA03G0044000, ORGLA03G0056500, ORGLA03G0069600, ORGLA03G0076100, ORGLA03G0096500, ORGLA03G0096600, ORGLA03G0108700, ORGLA03G0119700, ORGLA03G0144000, ORGLA03G0147700, ORGLA03G0152500, ORGLA03G0156900, ORGLA03G0181900, ORGLA03G0183600, ORGLA03G0183700, ORGLA03G0187000, ORGLA03G0207200, ORGLA03G0265900,
ORGLA03G0291200, ORGLA03G0300600, ORGLA03G0307900, ORGLA03G0309200, ORGLA03G0313000, ORGLA03G0336000, ORGLA03G0342200, ORGLA03G0346000, ORGLA03G0346900, ORGLA03G0377100, ORGLA04G0048600, ORGLA04G0072400, ORGLA04G0077700, ORGLA04G0079700, ORGLA04G0101100, ORGLA04G0108100, ORGLA04G0114500, ORGLA04G0132000, ORGLA04G0145700, ORGLA04G0171800, ORGLA04G0188200, ORGLA04G0221500, ORGLA04G0256600, ORGLA04G0256700, ORGLA04G0266900,
ORGLA05G0008600, ORGLA05G0037000, ORGLA05G0051900, ORGLA05G0058000, ORGLA05G0071500, ORGLA05G0085700, ORGLA05G0113600, ORGLA05G0140500, ORGLA05G0159000, ORGLA05G0178100, ORGLA05G0180700, ORGLA05G0183600, ORGLA05G0186100, ORGLA05G0204100, ORGLA05G0206400, ORGLA05G0207300, ORGLA05G0210600, ORGLA05G0212200, ORGLA05G0212900, ORGLA05G0239500, ORGLA06G0012100, ORGLA06G0019400, ORGLA06G0024500, ORGLA06G0095300, ORGLA06G0136400,
ORGLA06G0163900, ORGLA06G0185800, ORGLA06G0209200, ORGLA06G0209300, ORGLA06G0249600, ORGLA07G0021500, ORGLA07G0029000, ORGLA07G0031900, ORGLA07G0039000, ORGLA07G0096500, ORGLA07G0171700, ORGLA07G0179700, ORGLA07G0195000, ORGLA07G0218700, ORGLA08G0022800, ORGLA08G0045500, ORGLA08G0052000, ORGLA08G0056300, ORGLA08G0076300, ORGLA08G0109300, ORGLA08G0116500, ORGLA08G0129300, ORGLA08G0139400, ORGLA08G0144700, ORGLA08G0162100,
ORGLA08G0171400, ORGLA08G0175700, ORGLA08G0182100, ORGLA08G0229600, ORGLA08G0234800, ORGLA09G0037300, ORGLA09G0074400, ORGLA09G0076000, ORGLA09G0093700, ORGLA09G0107800, ORGLA09G0110100, ORGLA09G0117500, ORGLA09G0132900, ORGLA09G0139500, ORGLA10G0021300, ORGLA10G0088100, ORGLA10G0110100, ORGLA10G0123400, ORGLA10G0138600, ORGLA10G0141800, ORGLA10G0148400, ORGLA10G0150200, ORGLA11G0000300, ORGLA11G0042600, ORGLA11G0044900,
ORGLA11G0088800, ORGLA11G0168000, ORGLA12G0037900, ORGLA12G0040700, ORGLA12G0066300, ORGLA12G0085500, ORGLA12G0120200, ORGLA12G0120500, ORGLA12G0129600, ORGLA12G0149800, ORGLA12G0156400, psaC
